IRS-mediated signalling

Organism: Dictyostelium discoideum
Source: Reactome R-DDI-112399

Inferred computationally, by protein orthology, from the curated human pathway; names of forms and residue numbers follow that pathway's proteins.

Part of: Insulin receptor signalling cascade; IRS-related events triggered by IGF1R
Contains the pathways:
- PI3K Cascade

Genes (sub-pathways included) (5): DDB_G0273293, Pde4, pde3, pdkA, pkbA